Pathway: Fc epsilon RI signaling pathway - Rousettus aegyptiacus (Egyptian rousette)
KEGG pathway ray04664
Organism: Rousettus aegyptiacus (Egyptian rousette) (Eukaryotes > Animals > Mammals > Chiroptera)
Genes are placed on KEGG's reference pathway by orthology. The organism may not use every step.
Class: Organismal Systems > Immune system

Interactions and regulation (reference wiring, genes placed by orthology):
107507577 [IGH] activates the complex of MS4A2 + FCER1A + FCER1G.
INPP5D inhibits Phosphatidylinositol-3,4,5-trisphosphate.
Phosphatidylinositol-3,4,5-trisphosphate binds PLCG1/PLCG2.
PLCG1/PLCG2 activates D-myo-Inositol 1,4,5-trisphosphate.
LYN activates MS4A2, FCER1G, BTK and SYK by phosphorylation.
LYN inhibits FYN.
BTK activates PLCG1/PLCG2 by phosphorylation.
FYN activates GAB2 by phosphorylation.
GAB2 activates PIK3CB group (PIK3CB, PIK3CA, PIK3CD, PIK3R1, PIK3R2, 107517899 [PIK3R1_2_3]).
PIK3CB group activates PDPK1 and RAC1/RAC2/RAC3.
PDPK1 activates AKT1/AKT3/AKT2.
RAC1/RAC2/RAC3 activates MAP2K4/MAP2K7 and MAP2K3/MAP2K6.
MAP2K3/MAP2K6 activates MAPK14 group (MAPK14, MAPK13, MAPK12, MAPK11).
MAP2K4/MAP2K7 activates MAPK8/MAPK9/MAPK10.
SYK activates PLCG1/PLCG2, PIK3CB group, LCP2, VAV2/VAV1/VAV3 and LAT by phosphorylation.
SYK activates GAB2.
SYK binds FCER1G.
LCP2 activates PLCG1/PLCG2 and VAV2/VAV1/VAV3.
VAV2/VAV1/VAV3 activates RAC1/RAC2/RAC3.
LAT activates GRB2.
GRB2 activates SOS2/SOS1.
SOS2/SOS1 activates HRAS/KRAS/NRAS.
HRAS/KRAS/NRAS activates RAF1.
RAF1 activates MAP2K1/MAP2K2.
MAP2K1/MAP2K2 activates MAPK1/MAPK3 by phosphorylation.
MAPK1/MAPK3 activates PLA2G4E group (PLA2G4E, PLA2G4B, PLA2G4F, PLA2G4D, PLA2G4A, 107514503 [PLA2G4]).
PLA2G4E group activates Arachidonate.
107507577 [IGH] activates the complex of FCER1G + MS4A2 + FCER1A.

Genes:
ALOX5 (107508911): arachidonate 5-lipoxygenase isoform X1 [K00461; EC 1.13.11.34]
PIK3CB (107513958): phosphatidylinositol 4,5-bisphosphate 3-kinase catalytic subunit beta isoform isoform X1 [K00922; EC 2.7.1.153]
PIK3CA (107517828): phosphatidylinositol 4,5-bisphosphate 3-kinase catalytic subunit alpha isoform [K00922; EC 2.7.1.153]
PIK3CD (107520152): phosphatidylinositol 4,5-bisphosphate 3-kinase catalytic subunit delta isoform isoform X1 [K00922; EC 2.7.1.153]
PLCG1 (107506741): 1-phosphatidylinositol 4,5-bisphosphate phosphodiesterase gamma-1 isoform X1 [K01116; EC 3.1.4.11]
PIK3R1 (107498704): phosphatidylinositol 3-kinase regulatory subunit alpha isoform X1 [K02649]
107517899: phosphoinositide-3-kinase regulatory subunit alpha/beta/delta [K02649]
PIK3R2 (107521668): phosphatidylinositol 3-kinase regulatory subunit beta isoform X1 [K02649]
PRKCA (107510307): protein kinase C alpha type isoform X1 [K02677; EC 2.7.11.13]
HRAS (107507127): GTPase HRas isoform X1 [K02833]
INPP5D (107504998): phosphatidylinositol 3,4,5-trisphosphate 5-phosphatase 1 [K03084; EC 3.1.3.86]
SOS2 (107511436): son of sevenless homolog 2 [K03099]
SOS1 (107519446): son of sevenless homolog 1 isoform X1 [K03099]
TNF (107498497): tumor necrosis factor [K03156]
GRB2 (107503781): growth factor receptor-bound protein 2 [K04364]
RAF1 (107519729): RAF proto-oncogene serine/threonine-protein kinase isoform X1 [K04366; EC 2.7.11.1]
MAP2K1 (107508942): dual specificity mitogen-activated protein kinase kinase 1 isoform X1 [K04368; EC 2.7.12.2]
MAP2K2 (107510634): dual specificity mitogen-activated protein kinase kinase 2 isoform X1 [K04369; EC 2.7.12.2]
MAPK1 (107497830): mitogen-activated protein kinase 1 [K04371; EC 2.7.11.24]
MAPK3 (107515836): mitogen-activated protein kinase 3 isoform X1 [K04371; EC 2.7.11.24]
RAC1 (107515925): ras-related C3 botulinum toxin substrate 1 isoform X2 [K04392]
MAP2K4 (107517401): dual specificity mitogen-activated protein kinase kinase 4 isoform X1 [K04430; EC 2.7.12.2]
MAP2K7 (107519926): dual specificity mitogen-activated protein kinase kinase 7 isoform X1 [K04431; EC 2.7.12.2]
MAP2K3 (107506757): dual specificity mitogen-activated protein kinase kinase 3 [K04432; EC 2.7.12.2]
MAP2K6 (107510279): dual specificity mitogen-activated protein kinase kinase 6 isoform X1 [K04433; EC 2.7.12.2]
MAPK8 (107509910): mitogen-activated protein kinase 8 isoform X1 [K04440; EC 2.7.11.24]
MAPK9 (107512328): mitogen-activated protein kinase 9 isoform X1 [K04440; EC 2.7.11.24]
MAPK10 (107515392): mitogen-activated protein kinase 10 isoform X1 [K04440; EC 2.7.11.24]
MAPK14 (107497883): mitogen-activated protein kinase 14 isoform X1 [K04441; EC 2.7.11.24]
MAPK13 (107497895): mitogen-activated protein kinase 13 [K04441; EC 2.7.11.24]
MAPK12 (107500264): mitogen-activated protein kinase 12 isoform X1 [K04441; EC 2.7.11.24]
MAPK11 (107500274): mitogen-activated protein kinase 11 isoform X4 [K04441; EC 2.7.11.24]
AKT1 (107498395): RAC-alpha serine/threonine-protein kinase [K04456; EC 2.7.11.1]
AKT3 (107513978): RAC-gamma serine/threonine-protein kinase isoform X1 [K04456; EC 2.7.11.1]
AKT2 (107521783): RAC-beta serine/threonine-protein kinase isoform X1 [K04456; EC 2.7.11.1]
CSF2 (107497048): granulocyte-macrophage colony-stimulating factor [K05427]
IL5 (107497016): LOW QUALITY PROTEIN: interleukin-5 [K05428]
IL4 (107497063): interleukin-4 [K05430]
IL13 (107497023): interleukin-13 [K05435]
FYN (107506307): tyrosine-protein kinase Fyn isoform X1 [K05703; EC 2.7.10.2]
VAV2 (107502025): guanine nucleotide exchange factor VAV2-like [K05730]
VAV1 (107511258): proto-oncogene vav isoform X1 [K05730]
VAV3 (107518292): guanine nucleotide exchange factor VAV3 isoform X1 [K05730]
LYN (107500716): tyrosine-protein kinase Lyn isoform X1 [K05854; EC 2.7.10.2]
SYK (107518638): tyrosine-protein kinase SYK isoform X1 [K05855; EC 2.7.10.2]
PLCG2 (107521319): 1-phosphatidylinositol 4,5-bisphosphate phosphodiesterase gamma-2 isoform X2 [K05859; EC 3.1.4.11]
PDPK1 (107498762): 3-phosphoinositide-dependent protein kinase 1 isoform X1 [K06276; EC 2.7.11.1]
107507577: Ig heavy chain Mem5-like [K06856]
LCP2 (107518466): lymphocyte cytosolic protein 2 [K07361]
LAT (107515810): linker for activation of T-cells family member 1 [K07362]
BTK (107503613): tyrosine-protein kinase BTK [K07370; EC 2.7.10.2]
KRAS (107497434): GTPase KRas isoform X1 [K07827]
NRAS (107499847): LOW QUALITY PROTEIN: GTPase NRas [K07828]
RAC2 (107519267): ras-related C3 botulinum toxin substrate 2 [K07860]
RAC3 (107520254): ras-related C3 botulinum toxin substrate 3 isoform X1 [K07861]
FCER1G (107504680): high affinity immunoglobulin epsilon receptor subunit gamma isoform X1 [K07983]
FCER1A (107503182): high affinity immunoglobulin epsilon receptor subunit alpha [K08089]
MS4A2 (107497359): high affinity immunoglobulin epsilon receptor subunit beta [K08090]
GAB2 (107519146): GRB2-associated-binding protein 2 [K08091]
PLA2G4E (107510914): cytosolic phospholipase A2 epsilon [K16342; EC 3.1.1.4]
PLA2G4B (107510922): cytosolic phospholipase A2 beta isoform X4 [K16342; EC 3.1.1.4]
PLA2G4F (107510924): cytosolic phospholipase A2 zeta isoform X2 [K16342; EC 3.1.1.4]
PLA2G4D (107510925): cytosolic phospholipase A2 delta [K16342; EC 3.1.1.4]
107514503: cytosolic phospholipase A2 beta-like isoform X1 [K16342; EC 3.1.1.4]
PLA2G4A (107521615): cytosolic phospholipase A2 [K16342; EC 3.1.1.4]
ALOX5AP (107514309): arachidonate 5-lipoxygenase-activating protein [K20735]
